Dorso-ventral axis formation - Balaenoptera musculus (blue whale)
KEGG pathway bmus04320
Organism: Balaenoptera musculus (blue whale) (Eukaryotes > Animals > Mammals > Artiodactyla)
Genes are placed on KEGG's reference pathway by orthology. The organism may not use every step.
Class: Organismal Systems > Development and regeneration

[Interactions and regulation (reference wiring, genes placed by orthology)]
* EGFR activates GRB2.
* SOS2/SOS1 binds GRB2.
* KRAS binds GRB2.
* KRAS activates BRAF.
* BRAF phosphorylates MAP2K1.
* MAP2K1 phosphorylates MAPK3/MAPK1.
* MAPK3/MAPK1 phosphorylates ETS1.
* MAPK3/MAPK1 inhibits ETV6/ETV7.

[Genes]
* SPIRE2 (118885843): spire [K02098]
* SPIRE1 (118906944): spire [K02098]
* PIWIL3 (118880051): aubergine [K02156]
* PIWIL1 (118880141): aubergine [K02156]
* PIWIL2 (118897078): aubergine [K02156]
* PIWIL4 (118899685): aubergine [K02156]
* FMN2 (118883026): formin 2 [K02184]
* NOTCH1 (118896693): Notch 1 [K02599]
* CPEB3 (118882909): cytoplasmic polyadenylation element-binding protein [K02602]
* CPEB1 (118891194): cytoplasmic polyadenylation element-binding protein [K02602]
* CPEB4 (118892406): cytoplasmic polyadenylation element-binding protein [K02602]
* CPEB2 (118895375): cytoplasmic polyadenylation element-binding protein [K02602]
* ETS1 (118899133): C-ets-1 [K02678]
* SOS2 (118889611): son of sevenless homolog 2 isoform X1 [K03099]
* SOS1 (118906231): son of sevenless homolog 1 isoform X1 [K03099]
* ETV6 (118902238): ETS translocation variant 6/7 [K03211]
* ETV7 (118904235): ETS translocation variant 6/7 [K03211]
* EGFR (118900495): epidermal growth factor receptor isoform X1 [K04361; EC 2.7.10.1]
* GRB2 (118886410): growth factor receptor-bound protein 2 [K04364]
* BRAF (118900685): serine/threonine-protein kinase B-raf isoform X1 [K04365; EC 2.7.11.1]
* MAP2K1 (118891063): dual specificity mitogen-activated protein kinase kinase 1 [K04368; EC 2.7.12.2]
* MAPK3 (118880663): mitogen-activated protein kinase 3 isoform X1 [K04371; EC 2.7.11.24]
* MAPK1 (118906690): mitogen-activated protein kinase 1 [K04371; EC 2.7.11.24]
* KRAS (118901791): GTPase KRas isoform X1 [K07827]
* NOTCH2 (118892166): Notch 2 [K20994]
* NOTCH3 (118891888): Notch 3 [K20995]
* NOTCH4 (118903537): Notch 4 [K20996]
